Protein glycosylation in Haloplanus aerogenes

Class: Protein modification. Proteins placed by automatic annotation (unreviewed entries).

Other members. Genes: DU502_13475 (A0A3M0DCV5)
